1,6-anhydro-N-acetylmuramate degradation in Bradyrhizobium stylosanthis

Class: Amino-sugar metabolism. Proteins placed by automatic annotation (unreviewed entries).

Member: anhydro-N-acetylmuramic acid kinase (EC 2.7.1.170). Genes: anmK (FBZ96_102865, A0A560E524)
  1,6-anhydro-N-acetyl-beta-muramate + ATP + H2O = N-acetyl-D-muramate 6-phosphate + ADP + H(+) [RHEA:24952]
